Organism: Arabidopsis thaliana
Source: MapMan bin assignment (PLAZA 5.0)

Genes assigned to this bin (1):
- AT5G12220 (las1-like family protein)

MapMan bin: Protein biosynthesis > ribosome biogenesis > rRNA biosynthesis > ITS2 rRNA removal > pre-rRNA cleavage factor (LAS1)
Identifier: 17.1.1.9.1
Parent bin: Protein biosynthesis > ribosome biogenesis > rRNA biosynthesis > ITS2 rRNA removal
